# Sulfur metabolism - Mycoavidus cysteinexigens
KEGG pathway mcys00920
Organism: Mycoavidus cysteinexigens (Prokaryotes > Bacteria > Betaproteobacteria > Mycoavidus)
The steps and any description are KEGG's general ones. This genome's genes are matched to them by orthology.
Class: Metabolism > Energy metabolism

Reactions:
* 3-(Methylthio)propanoyl-CoA => 3-(Methylthio)acryloyl-CoA. 3-(Methylthio)propanoyl-CoA + Acceptor <=> 3-(Methylthio)acryloyl-CoA + Reduced acceptor (R11130, EC 1.3.99.41). Catalysed by 3-(methylsulfanyl)propanoyl-CoA dehydrogenase: MCB1EB_0826, MCB1EB_0362.
* O-Succinyl-L-homoserine + Hydrogen sulfide => Succinate + L-Homocysteine. O-Succinyl-L-homoserine + Hydrogen sulfide <=> L-Homocysteine + Succinate (R01288, EC 2.5.1.-). Catalysed by O-succinylhomoserine sulfhydrylase: MCB1EB_1853.
* L-Homoserine => O-Succinyl-L-homoserine. Succinyl-CoA + L-Homoserine <=> CoA + O-Succinyl-L-homoserine (R01777, EC 2.3.1.46). Catalysed by homoserine O-acetyltransferase/O-succinyltransferase: MCB1EB_2273.
